A KEGG organism pathway
Organism: Myotis lucifugus (little brown bat) (Eukaryotes > Animals > Mammals > Chiroptera)
Genes are placed on KEGG's reference pathway by orthology. The organism may not use every step.

Reactions:
- L-Cysteine => 3-Sulfino-L-alanine. L-Cysteine + Oxygen <=> 3-Sulfino-L-alanine (R00893, EC 1.13.11.20). Catalysed by cysteine dioxygenase: CDO1 (102432880).
- L-Cysteate => Taurine. L-Cysteate <=> Taurine + CO2 (R01682, EC 4.1.1.15, 4.1.1.29). Catalysed by glutamate decarboxylase: GAD1 (102434026), GAD2 (102443023); sulfinoalanine decarboxylase / aspartate 1-decarboxylase: GADL1 (102420323), CSAD (102443217).
- Taurine => 5-L-Glutamyl-taurine. (5-L-Glutamyl)-peptide + Taurine <=> Peptide + 5-L-Glutamyl-taurine (R01687, EC 2.3.2.2). Catalysed by gamma-glutamyltranspeptidase / glutathione hydrolase: GGT7 (102432942).
- Taurine => Taurocholate. Choloyl-CoA + Taurine <=> CoA + Taurocholate (R03720, EC 2.3.1.65). Catalysed by bile acid-CoA:amino acid N-acyltransferase: 102433860, BAAT (102434162).
- 3-Sulfino-L-alanine => Hypotaurine. 3-Sulfino-L-alanine <=> Hypotaurine + CO2 (R02466, EC 4.1.1.15, 4.1.1.29). Catalysed by glutamate decarboxylase: GAD1, GAD2; sulfinoalanine decarboxylase / aspartate 1-decarboxylase: GADL1, CSAD.
- Hypotaurine => Taurine. Hypotaurine + NADPH + H+ + Oxygen <=> Taurine + NADP+ + H2O (R12959, EC 1.8.1.-). Catalysed by dimethylaniline monooxygenase (N-oxide forming) / hypotaurine monooxygenase: 102439515, FMO1 (102424845), 102430974, 102432207, FMO2 (102425579), FMO3 (102425891).
- Cysteamine => Hypotaurine. Cysteamine + Oxygen <=> Hypotaurine (R02467, EC 1.13.11.19). Catalysed by cysteamine dioxygenase: ADO (102430617).

Compounds on the reference map, across all species:
Pyruvate; Acetyl-CoA; L-Glutamate; 2-Oxoglutarate; Acetate; L-Alanine; Acetaldehyde; Sulfite; L-Cysteine; Acetyl phosphate; Taurine; L-Cysteate; Hypotaurine; Sulfoacetaldehyde; 3-Sulfino-L-alanine; Cysteamine; Taurocyamine; N-Phosphotaurocyamine; Taurocholate; 2-Hydroxyethanesulfonate; 5-L-Glutamyl-taurine; Aminoacetaldehyde; Sulfoacetate; Sulfoacetyl-CoA

Name of this pathway: Taurine and hypotaurine metabolism - Myotis lucifugus (little brown bat)
KEGG pathway mlf00430
Class: Metabolism > Metabolism of other amino acids

Related pathways:
- Cysteine and methionine metabolism; Glutathione metabolism; Pyruvate metabolism; Sulfur metabolism
